Glyoxylate and dicarboxylate metabolism in Orientia chuto str. Dubai
Subsystem of 1359168.3 (emmamglass/ProbioticsAndWomensHealth), a genome-scale metabolic model of Orientia chuto str. Dubai. It holds 3 reactions and 3 genes.
The model file names no subsystems; reactions are grouped by the subsystem or pathway that their identifiers have in BiGG, VMH, KEGG or MetaCyc, so a group may be only a fragment of its pathway.
Identifiers like mym:A176_000558 are KEGG genes, often of other species, which seem to stand in for this genome's matching genes.

- NAD + Glycine + Tetrahydrofolate ⇌ NADH + CO2 + NH3 + 5-10-Methylenetetrahydrofolate in the cytosol. Aminomethyltransferase (EC 1.4.4.2, 1.8.1.4, 2.1.2.10), encoded by mym:A176_000558 or ott:OTT_1546.
- NAD + Formate → NADH + CO2 in the cytosol. Nad+ Oxidoreductase (EC 1.17.1.9, 1.2.1.2), encoded by colw:A3Q33_18170.
- 3-Oxalomalate ⇌ Oxaloacetate + Glyoxalate in the cytosol. 3-Oxalomalate Glyoxylate-Lyase (Oxaloacetate-Forming) (EC 4.1.3.13), no gene assigned.

Genes: mym:A176_000558, ott:OTT_1546, colw:A3Q33_18170